One subsystem of EMBL GEMs Agarivorans gilvus WH0801, a genome-scale metabolic model of Agarivorans gilvus WH0801: 5 reactions and 3 genes.
The model file names no subsystems; reactions are grouped by the subsystem or pathway that their identifiers have in BiGG, VMH, KEGG or MetaCyc, so a group may be only a fragment of its pathway.

reaction | equation | compartment | EC | gene rule | PMID
Nicotinate-mononucleotide adenylyltransferase | ATP + Deamino-NAD+ + L-Glutamine + H2O → AMP + L-Glutamate + H+ + Nicotinamide adenine dinucleotide + Diphosphate | cytosol | 6.3.5.1 | WP_055733463.1 or WP_055734331.1 | -
Nicotinamide ribonucleotide phosphohydrolase | H2O + NMN → Phosphate + N Ribosylnicotinamide C11H15N2O5 | cytosol | 3.1.3.5 | WP_055731955.1 | -
Purine nucleoside phosphorylase | Phosphate + N Ribosylnicotinamide C11H15N2O5 ⇌ H+ + Nicotinamide + Alpha-D-Ribose 1-phosphate | cytosol | 2.4.2.1 | - | -
Nucleotide phosphatase | H+ + Nicotinate + Alpha-D-Ribose 1-phosphate → Phosphate + Nicotinate D-ribonucleoside | cytosol | 2.4.2.1 | - | -
Nicotinate D-ribonucleotide synthase (ATP) | ATP + Nicotinate D-ribonucleoside → ADP + H+ + Nicotinate D-ribonucleotide | cytosol | 2.7.1.173 | WP_055731955.1 | -

Genes: WP_055733463.1, WP_055734331.1, WP_055731955.1

Subsystem: NAD Metabolism